D-gluconate degradation in Ophiocordyceps polyrhachis-furcata BCC 54312

Class: Carbohydrate acid metabolism. Proteins placed by automatic annotation (unreviewed entries).

Member: gluconokinase (EC 2.7.1.12). Genes: L249_3479 (A0A367LMF3)
  D-gluconate + ATP = 6-phospho-D-gluconate + ADP + H(+) [RHEA:19433]
